Organism: Rattus norvegicus (translated from human by orthology)
Evidence: text mining, prediction, high-throughput screens or automatic expansion of pathway diagrams; not curated as such by hand

Text-mined or predicted regulation:
Transcription factors without a cited paper, each regulates transcription of [this gene product]: A6JDG0 [ReMap, DoRothEA confidence D]; Egr1 [HOCOMOCO, PAZAR, DoRothEA confidence C]; Hnf4a, Mitf, Prdm14, Tal1 [PAZAR, DoRothEA confidence D]

Target: F7F1M3
Identifier: F7F1M3